Prephenate biosynthesis in Mycobacterium lehmannii

Class: Metabolic intermediate biosynthesis. Proteins placed by automatic annotation (unreviewed entries).

Sub-pathway: prephenate from chorismate
Step 1 of 1: chorismate mutase (EC 5.4.99.5). Genes: AU192_17465 (A0A101A101)
  chorismate = prephenate [RHEA:13897]
